Flavobacterium cupriresistens F-323
===================================

Carbohydrate-active enzymes of this genome, by CAZy family (locus or protein name [GenBank protein]).
Taxonomy ID: 2893885
Lineage: cellular organisms; Bacteria; Pseudomonadati; FCB group; Bacteroidota/Chlorobiota group; Bacteroidota; Flavobacteriia; Flavobacteriales; Flavobacteriaceae; Flavobacterium
Glycoside Hydrolases (GH) in 57 proteins; GlycosylTransferases (GT) in 67 proteins; Polysaccharide Lyases (PL) in 7 proteins; Carbohydrate Esterases (CE) in 6 proteins; Carbohydrate-Binding Modules (CBM) in 19 proteins

GH1 (1): LNP23_21840 [UFH42437.1]
GH2 (4): LNP23_06810 [UFH43922.1]; LNP23_18020 [UFH41702.1]; LNP23_14995 [UFH41116.1]; LNP23_18025 [UFH41703.1]
GH3 (5): LNP23_13985 (BglX) [UFH40917.1]; LNP23_11045 [UFH44710.1]; LNP23_07700 [UFH44096.1]; LNP23_07690 [UFH44094.1]; LNP23_14600 [UFH41038.1]
GH5 (1): LNP23_10620 [UFH44633.1]
GH5+CBM6 (1): LNP23_07695 [UFH44095.1]
GH13 (3): LNP23_06860 [UFH43932.1]; LNP23_09940 [UFH44519.1]; LNP23_13520 [UFH40825.1]
GH16 (1): LNP23_12740 [UFH40673.1]
GH16+CBM102+CBM102+CBM102+CBM108+CBM32 (1): LNP23_17955 [UFH41689.1]
GH18 (1): LNP23_20665 [UFH42208.1]
GH18+CBM6 (1): LNP23_17945 [UFH41687.1]
GH18+GH18 (3): LNP23_17550 [UFH41609.1]; LNP23_19060 [UFH41897.1]; LNP23_19050 [UFH41895.1]
GH19 (1): LNP23_21540 [UFH42377.1]
GH20 (2): LNP23_03275 [UFH43243.1]; LNP23_19065 [UFH41898.1]
GH23+CBM50+CBM50+CBM50 (1): LNP23_04465 [UFH43474.1]
GH25 (3): LNP23_17015 [UFH41506.1]; LNP23_01435 [UFH42894.1]; LNP23_17725 [UFH41644.1]
GH27 (1): LNP23_17195 [UFH41542.1]
GH28 (2): LNP23_18095 [UFH41717.1]; LNP23_18135 [UFH41725.1]
GH29 (1): LNP23_10235 [UFH44566.1]
GH30 (1): LNP23_07685 [UFH44093.1]
GH31 (1): LNP23_15260 [UFH41163.1]
GH37 (1): LNP23_14940 [UFH41105.1]
GH42 (1): LNP23_17595 [UFH41618.1]
GH43+CBM32 (1): LNP23_13995 [UFH40919.1]
GH63 (1): LNP23_17590 [UFH41617.1]
GH64+CBM13+CBM6 (1): LNP23_17950 [UFH41688.1]
GH65 (1): LNP23_06870 [UFH43934.1]
GH73+CBM50 (1): LNP23_09670 [UFH44470.1]
GH88 (2): LNP23_10260 [UFH44571.1]; LNP23_18015 [UFH41701.1]
GH92 (3): LNP23_15000 [UFH41117.1]; LNP23_15005 [UFH41118.1]; LNP23_12290 [UFH44954.1]
GH97 (1): LNP23_06865 [UFH43933.1]
GH105 (2): LNP23_18105 [UFH41719.1]; LNP23_18110 [UFH41720.1]
GH109 (1): LNP23_12400 [UFH40605.1]
GH125 (1): LNP23_15010 [UFH41119.1]
GH130 (1): LNP23_18355 [UFH41769.1]
GH144 (1): LNP23_13975 [UFH40915.1]
GT1+GT1 (1): LNP23_18620 [UFH41814.1]
GT2 (30): LNP23_01655 [UFH42935.1]; LNP23_01570 [UFH42919.1]; LNP23_14830 [UFH41083.1]; LNP23_01580 [UFH42921.1]; LNP23_04760 [UFH43531.1]; LNP23_02255 [UFH43052.1]; LNP23_11730 [UFH44842.1]; LNP23_13190 [UFH40762.1]; LNP23_13145 [UFH40753.1]; LNP23_02885 [UFH43168.1]; LNP23_01660 [UFH42936.1]; LNP23_01575 [UFH42920.1]; LNP23_13140 [UFH40752.1]; LNP23_13200 [UFH40764.1]; LNP23_01590 [UFH42923.1]; LNP23_01665 [UFH42937.1]; LNP23_22445 [UFH42554.1]; LNP23_14295 [UFH40978.1]; LNP23_00650 [UFH42742.1]; LNP23_01600 (fragment) [UFH42925.1]; LNP23_10595 [UFH44629.1]; LNP23_16090 [UFH41325.1]; LNP23_06735 [UFH43907.1]; LNP23_01560 [UFH42917.1]; LNP23_01595 [UFH42924.1]; LNP23_11725 [UFH44841.1]; LNP23_01675 [UFH42939.1]; LNP23_04960 [UFH43567.1]; LNP23_11710 [UFH44838.1]; LNP23_13165 [UFH40757.1]
GT4 (11): LNP23_01070 [UFH42823.1]; LNP23_01470 [UFH42900.1]; LNP23_13155 [UFH40755.1]; LNP23_01540 [UFH42913.1]; LNP23_19210 (BshA) [UFH41925.1]; LNP23_04745 [UFH43528.1]; LNP23_01480 [UFH42902.1]; LNP23_01465 [UFH42899.1]; LNP23_01475 [UFH42901.1]; LNP23_18360 [UFH41770.1]; LNP23_04735 [UFH43526.1]
GT5 (2): LNP23_03865 (fragment) [UFH43358.1]; LNP23_15245 [UFH41160.1]
GT9 (3): LNP23_13170 [UFH40758.1]; LNP23_08400 [UFH44230.1]; LNP23_04800 (fragment) [UFH44981.1]
GT11 (1): LNP23_01555 (fragment) [UFH42916.1]
GT19 (1): LNP23_07010 (LpxB) [UFH43960.1]
GT28 (1): LNP23_08915 (MurG) [UFH44326.1]
GT30 (1): LNP23_08455 [UFH44239.1]
GT51 (4): LNP23_04195 [UFH43423.1]; LNP23_07520 (PbpC) [UFH44061.1]; LNP23_03890 [UFH43363.1]; LNP23_03100 (MtgA) [UFH44974.1]
GT119 (2): LNP23_07115 (RodA) [UFH43981.1]; LNP23_08910 [UFH44325.1]
GT129 (1): LNP23_01670 [UFH42938.1]
GTnc (9): LNP23_11715 [UFH44839.1]; LNP23_10600 [UFH44630.1]; LNP23_07610 [UFH44079.1]; LNP23_01545 [UFH42914.1]; LNP23_01510 [UFH42907.1]; LNP23_01550 [UFH42915.1]; LNP23_01095 [UFH42828.1]; LNP23_02815 [UFH43154.1]; LNP23_12690 [UFH40663.1]
PL1+CBM77 (1): LNP23_05625 [UFH43697.1]
PL8 (1): LNP23_19770 [UFH42033.1]
PL10+CE8 (1): LNP23_18100 (PelA) [UFH41718.1]
PL12 (1): LNP23_10250 [UFH44569.1]
PL15 (1): LNP23_10225 [UFH44564.1]
PL29 (1): LNP23_17995 [UFH41697.1]
PL36 (1): LNP23_16345 [UFH41375.1]
CE4 (2): LNP23_05000 [UFH43575.1]; LNP23_07990 [UFH44151.1]
CE11 (1): LNP23_15785 [UFH41266.1]
CE12 (1): LNP23_18090 [UFH41716.1]
CE14 (1): LNP23_20440 (Bshb1) [UFH42164.1]
CBM5+CBM5 (1): LNP23_05125 [UFH43600.1]
CBM48+GH13 (1): LNP23_15255 (GlgB) [UFH41162.1]
CBM50 (1): LNP23_01225 [UFH42854.1]
CBM50+CBM50+CBM50+CBM50 (2): LNP23_09985 [UFH44528.1]; LNP23_12385 [UFH40603.1]
CBM98+CBM48+GH13 (1): LNP23_06905 [UFH43941.1]
CBM103+GH16 (1): LNP23_12735 [UFH40672.1]